Proteasome - Streptomyces anulatus
KEGG pathway sanl03050
Organism: Streptomyces anulatus (Prokaryotes > Bacteria > Actinomycetota > Streptomyces)
Genes are placed on KEGG's reference pathway by orthology. The organism may not use every step.
Only part of this genome's gene assignments is listed here.
Class: Genetic Information Processing > Folding, sorting and degradation

[Genes]
  prcA (KZO11_05635): proteasome subunit alpha [K03432; EC 3.4.25.1]
  prcB (KZO11_05640): proteasome subunit beta [K03433; EC 3.4.25.1]
  arc (KZO11_05655): proteasome-associated ATPase [K13527]
